Target: Bdp1
Organism: Mus musculus (translated from human by orthology)
Evidence: text mining, prediction, high-throughput screens or automatic expansion of pathway diagrams; not curated as such by hand
Identifier: Q571C7
Protein name: Transcription factor TFIIIB component B'' homolog

Text-mined or predicted regulation:
- Tbp (TATA-box-binding protein) induces transcription of Bdp1 [ExTRI; PMID 19620725]
- Transcription factors without a cited paper, each regulates transcription of Bdp1: Cebpa, Ctcf, E2f4, Ets1, Foxp1, Runx1, Stat1 [PAZAR, DoRothEA confidence D]; Cebpb [ENCODE-proximal]; Nfe2l1, Rfx5 [ReMap, DoRothEA confidence D]